Pathway: O-Antigen nucleotide sugar biosynthesis - Moschus berezovskii (Chinese forest musk deer)
KEGG pathway mbez00541
Organism: Moschus berezovskii (Chinese forest musk deer) (Eukaryotes > Animals > Mammals > Artiodactyla)
The steps and any description are KEGG's general ones. This genome's genes are matched to them by orthology.
Class: Metabolism > Glycan biosynthesis and metabolism

## GDP-L-Fuc biosynthesis, GDP-Man => GDP-L-Fuc (module M01016, complete in this genome)
(1) GDP-mannose => GDP-4-dehydro-6-deoxy-D-mannose. GDP-mannose <=> GDP-4-dehydro-6-deoxy-D-mannose + H2O (R00888, EC 4.2.1.47). Catalysed by GDPmannose 4,6-dehydratase: GMDS (129543472).
(2) GDP-4-dehydro-6-deoxy-D-mannose => GDP-L-fucose. GDP-L-fucose + NADP+ <=> GDP-4-dehydro-6-deoxy-D-mannose + NADPH + H+ (R05692, EC 1.1.1.271). Catalysed by GDP-L-fucose synthase: GFUS (129560235).

## CMP-Neu5Ac/Neu5Gc biosynthesis, animals, UDP-GlcNAc => CMP-Neu5Ac => CMP-Neu5Gc (module M00955, partly present)
(1) UDP-N-acetyl-alpha-D-glucosamine => N-Acetyl-D-mannosamine. UDP-N-acetyl-alpha-D-glucosamine + H2O <=> N-Acetyl-D-mannosamine + UDP (R00414, EC 3.2.1.183). Catalysed by bifunctional UDP-N-acetylglucosamine 2-epimerase / N-acetylmannosamine kinase: GNE (129556818).
(2) N-Acetyl-D-mannosamine => N-Acetyl-D-mannosamine 6-phosphate. ATP + N-Acetyl-D-mannosamine <=> ADP + N-Acetyl-D-mannosamine 6-phosphate (R02705, EC 2.7.1.60). Catalysed by bifunctional UDP-N-acetylglucosamine 2-epimerase / N-acetylmannosamine kinase: GNE.
(3) N-Acetyl-D-mannosamine 6-phosphate <=> N-Acetylneuraminate 9-phosphate. N-Acetylneuraminate 9-phosphate + Orthophosphate <=> N-Acetyl-D-mannosamine 6-phosphate + Phosphoenolpyruvate + H2O (R04435, EC 2.5.1.56, 2.5.1.57). Catalysed by sialic acid synthase: NANS (129556850).
(4) N-Acetylneuraminate 9-phosphate => N-Acetylneuraminate. Reaction R01805. No gene is listed for this step.
(5) N-Acetylneuraminate <=> CMP-N-acetylneuraminate. CTP + N-Acetylneuraminate <=> Diphosphate + CMP-N-acetylneuraminate (R01117, EC 2.7.7.43). Catalysed by N-acylneuraminate/3-deoxy-D-glycero-D-galacto-nononate cytidylyltransferase: CMAS (129536569).
(6) CMP-N-acetylneuraminate => CMP-N-glycoloylneuraminate. CMP-N-acetylneuraminate + 2 Ferrocytochrome b5 + Oxygen + 2 H+ <=> CMP-N-glycoloylneuraminate + 2 Ferricytochrome b5 + H2O (R01115, EC 1.14.18.2). Catalysed by CMP-N-acetylneuraminate monooxygenase: 129543526.

## Further reactions
  UDP-glucose => UDP-glucuronate. UDP-glucose + H2O + 2 NAD+ <=> UDP-glucuronate + 2 NADH + 2 H+ (R00286, EC 1.1.1.22). Catalysed by UDPglucose 6-dehydrogenase: UGDH (129561976).
  dTDP-glucose => dTDP-4-oxo-6-deoxy-D-glucose. dTDP-glucose <=> dTDP-4-oxo-6-deoxy-D-glucose + H2O (R06513, EC 4.2.1.46). Catalysed by dTDP-glucose 4,6-dehydratase: 129538232, TGDS (129556452).
  D-Mannose 6-phosphate => 3-Deoxy-D-glycero-D-galacto-non-2-ulopyranosonate 9-phosphate. Phosphoenolpyruvate + D-Mannose 6-phosphate + H2O <=> 3-Deoxy-D-glycero-D-galacto-non-2-ulopyranosonate 9-phosphate + Orthophosphate (R11439, EC 2.5.1.132). Catalysed by sialic acid synthase: NANS.
  3-Deoxy-D-glycero-D-galacto-non-2-ulopyranosonate => CMP-3-deoxy-D-glycero-D-galacto-non-2-ulopyranosonate. CTP + 3-Deoxy-D-glycero-D-galacto-non-2-ulopyranosonate <=> Diphosphate + CMP-3-deoxy-D-glycero-D-galacto-non-2-ulopyranosonate (R11441, EC 2.7.7.92). Catalysed by N-acylneuraminate/3-deoxy-D-glycero-D-galacto-nononate cytidylyltransferase: CMAS.
  D-Mannose 1-phosphate <=> GDP-mannose. GTP + D-Mannose 1-phosphate <=> Diphosphate + GDP-mannose (R00885, EC 2.7.7.13). Catalysed by mannose-1-phosphate guanylyltransferase: GMPPA (129538269), GMPPB (129547846).
  Ferrocytochrome b5 + N-Acetylneuraminate => Ferricytochrome b5 + N-Glycoloyl-neuraminate. N-Acetylneuraminate + 2 Ferrocytochrome b5 + Oxygen + 2 H+ <=> N-Glycoloyl-neuraminate + 2 Ferricytochrome b5 + H2O (R01803, EC 1.14.18.2). Catalysed by CMP-N-acetylneuraminate monooxygenase: 129543526.
  N-Glycoloyl-neuraminate <=> CMP-N-glycoloylneuraminate. CTP + N-Glycoloyl-neuraminate <=> Diphosphate + CMP-N-glycoloylneuraminate (R04215, EC 2.7.7.43). Catalysed by N-acylneuraminate/3-deoxy-D-glycero-D-galacto-nononate cytidylyltransferase: CMAS.
  Ferricytochrome b5 => Ferrocytochrome b5. NADH + 2 Ferricytochrome b5 <=> NAD+ + 2 Ferrocytochrome b5 + H+ (R00100, EC 1.6.2.2). Catalysed by cytochrome-b5 reductase: CYB5R3 (129536351), CYB5R5 (129541598), CYB5R1 (129551185), 129553575, CYB5R4 (129560751).
  N-Acetylneuraminate => N-Acetyl-D-mannosamine. N-Acetylneuraminate <=> N-Acetyl-D-mannosamine + Pyruvate (R01811, EC 4.1.3.3). Catalysed by N-acetylneuraminate lyase: NPL (129551051).
  D-Glucose 1-phosphate <=> UDP-glucose. UTP + D-Glucose 1-phosphate <=> Diphosphate + UDP-glucose (R00289, EC 2.7.7.9). Catalysed by UTP--glucose-1-phosphate uridylyltransferase: UGP2 (129539939).
  N-Acetyl-alpha-D-glucosamine 1-phosphate => UDP-N-acetyl-alpha-D-glucosamine. UTP + N-Acetyl-alpha-D-glucosamine 1-phosphate <=> Diphosphate + UDP-N-acetyl-alpha-D-glucosamine (R00416, EC 2.7.7.23). Catalysed by UDP-N-acetylglucosamine/UDP-N-acetylgalactosamine diphosphorylase: UAP1L1 (129539242), UAP1 (129540671).

## Modules complete in this genome
  GDP-L-Fuc biosynthesis, GDP-Man => GDP-L-Fuc (M01016)
